Cofactor and Prosthetic Group Biosynthesis in Alicyclobacillus hesperidum DSM 12489
Subsystem of EMBL GEMs Alicyclobacillus hesperidum DSM 12489, a genome-scale metabolic model of Alicyclobacillus hesperidum DSM 12489. It holds 102 reactions and 91 genes.
The model file names no subsystems; reactions are grouped by the subsystem or pathway that their identifiers have in BiGG, VMH, KEGG or MetaCyc, so a group may be only a fragment of its pathway.

1. 4-amino-4-deoxychorismate synthase, EC 2.6.1.85
   Chorismate + L-Glutamine -> 4-amino-4-deoxychorismate + L-Glutamate  (cytosol)
   Genes: WP_083341157.1

2. 4-aminobenzoate synthase, EC 4.1.3.38
   4-amino-4-deoxychorismate -> 4-Aminobenzoate + H+ + Pyruvate  (cytosol)
   Genes: WP_006445510.1 or WP_083341157.1

3. Dihydropteroate synthase, EC 2.5.1.15
   4-Aminobenzoate + 6-hydroxymethyl-dihydropterin pyrophosphate -> Dihydropteroate + Diphosphate  (cytosol)
   Genes: WP_074692657.1

4. Dihydrofolate synthase, EC 6.3.2.17
   ATP + Dihydropteroate + L-Glutamate -> ADP + 7,8-Dihydrofolate + H+ + Phosphate  (cytosol)
   Genes: WP_074691238.1 or WP_074692637.1

5. Dihydrofolate reductase, EC 1.5.1.3
   7,8-Dihydrofolate + H+ + Nicotinamide adenine dinucleotide phosphate - reduced <-> Nicotinamide adenine dinucleotide phosphate + 5,6,7,8-Tetrahydrofolate  (cytosol)

6. 1-deoxy-D-xylulose 5-phosphate synthase, EC 2.2.1.7
   Glyceraldehyde 3-phosphate + H+ + Pyruvate -> CO2 + 1-deoxy-D-xylulose 5-phosphate  (cytosol)
   Genes: WP_074691633.1

7. 1-deoxy-D-xylulose reductoisomerase, EC 1.1.1.267
   1-deoxy-D-xylulose 5-phosphate + H+ + Nicotinamide adenine dinucleotide phosphate - reduced -> 2-C-methyl-D-erythritol 4-phosphate + Nicotinamide adenine dinucleotide phosphate  (cytosol)
   Genes: WP_074692304.1

8. 2-C-methyl-D-erythritol 4-phosphate cytidylyltransferase, EC 2.7.7.60
   2-C-methyl-D-erythritol 4-phosphate + CTP + H+ -> 4-(cytidine 5'-diphospho)-2-C-methyl-D-erythritol + Diphosphate  (cytosol)
   Genes: WP_074693292.1

9. 4-(cytidine 5'-diphospho)-2-C-methyl-D-erythritol kinase, EC 2.7.1.148
   4-(cytidine 5'-diphospho)-2-C-methyl-D-erythritol + ATP -> 2-phospho-4-(cytidine 5'-diphospho)-2-C-methyl-D-erythritol + ADP + H+  (cytosol)
   Genes: WP_006445668.1

10. 2-C-methyl-D-erythritol 2,4-cyclodiphosphate synthase, EC 4.6.1.12
   2-phospho-4-(cytidine 5'-diphospho)-2-C-methyl-D-erythritol -> 2-C-methyl-D-erythritol 2,4-cyclodiphosphate + CMP  (cytosol)
   Genes: WP_006445752.1

11. 2C-methyl-D-erythritol 2,4 cyclodiphosphate dehydratase
   2-C-methyl-D-erythritol 2,4-cyclodiphosphate + Nicotinamide adenine dinucleotide - reduced -> 1-hydroxy-2-methyl-2-(E)-butenyl 4-diphosphate + H2O + Nicotinamide adenine dinucleotide  (cytosol)
   Genes: WP_006447450.1

12. 1-hydroxy-2-methyl-2-(E)-butenyl 4-diphosphate reductase (dmpp), EC 1.17.1.2
   H+ + 1-hydroxy-2-methyl-2-(E)-butenyl 4-diphosphate + Nicotinamide adenine dinucleotide - reduced -> Dimethylallyl diphosphate + H2O + Nicotinamide adenine dinucleotide  (cytosol)
   Genes: WP_040290010.1 or WP_074691782.1

13. Dimethylallyltranstransferase, EC 2.5.1.1
   Dimethylallyl diphosphate + Isopentenyl diphosphate -> Geranyl diphosphate + Diphosphate  (cytosol)
   Genes: WP_074692629.1

14. Geranyltranstransferase, EC 2.5.1.10
   Geranyl diphosphate + Isopentenyl diphosphate -> Farnesyl diphosphate + Diphosphate  (cytosol)
   Genes: WP_006447157.1 or WP_074692629.1

15. Heme O synthase, EC 2.5.1.-
   Farnesyl diphosphate + H2O + Protoheme -> Heme O + Diphosphate  (cytosol)
   Genes: WP_074691584.1

16. Octaprenyl pyrophosphate synthase, EC 2.5.1.90
   Farnesyl diphosphate + 5 Isopentenyl diphosphate -> All-trans-Octaprenyl diphosphate + 5 Diphosphate  (cytosol)

17. 1,4-dihydroxy-2-naphthoate octaprenyltransferase
   1,4-Dihydroxy-2-naphthoate + All-trans-Octaprenyl diphosphate -> 2-Demethylmenaquinone 8 + CO2 + H+ + Diphosphate  (cytosol)

18. Undecaprenyl diphosphate synthase, EC 2.5.1, 2.5.1.31, 2.5.1.
   Farnesyl diphosphate + 8 Isopentenyl diphosphate -> 8 Diphosphate + Undecaprenyl diphosphate  (cytosol)
   Genes: WP_074692300.1

19. Isopentenyl-diphosphate D-isomerase, EC 5.3.3.2
   Isopentenyl diphosphate <-> Dimethylallyl diphosphate  (cytosol)
   Genes: WP_006445996.1 or WP_006447150.1

20. 1-hydroxy-2-methyl-2-(E)-butenyl 4-diphosphate reductase (ipdp), EC 1.17.1.2
   H+ + 1-hydroxy-2-methyl-2-(E)-butenyl 4-diphosphate + Nicotinamide adenine dinucleotide - reduced -> H2O + Isopentenyl diphosphate + Nicotinamide adenine dinucleotide  (cytosol)
   Genes: WP_040290010.1 or WP_074691782.1

21. Thiazole phosphate synthesis
   ATP + L-Cysteine + 1-deoxy-D-xylulose 5-phosphate + L-Tyrosine -> 4-Methyl-5-(2-phosphoethyl)-thiazole + L-Alanine + AMP + CO2 + H+ + H2O + Diphosphate + 4-Hydroxy-benzyl alcohol  (cytosol)
   Genes: WP_040290921.1 or (WP_074693197.1 and WP_074693613.1)

22. Thiamine-phosphate diphosphorylase, EC 2.5.1.3
   2-Methyl-4-amino-5-hydroxymethylpyrimidine diphosphate + 4-Methyl-5-(2-phosphoethyl)-thiazole + H+ -> Diphosphate + Thiamin monophosphate  (cytosol)
   Genes: WP_074692937.1 or WP_074692941.1

23. Thiamine-phosphate kinase, EC 2.7.4.16
   ATP + Thiamin monophosphate -> ADP + Thiamine diphosphate  (cytosol)
   Genes: WP_074693061.1

24. Thiamin pyrophosphatase, EC 3.6.1.15
   H2O + Thiamine diphosphate -> H+ + Phosphate + Thiamin monophosphate  (cytosol)
   Genes: WP_074691690.1

25. Acidphosphatase, EC 3.1.3.2
   2 H2O + Thiamine diphosphate -> H+ + 2 Phosphate + Thiamin  (cytosol)

26. Glutamyl-tRNA synthetase, EC 6.1.1.24
   ATP + L-Glutamate + TRNA (Glu) -> AMP + L-Glutamyl-tRNA(Glu) + Diphosphate  (cytosol)
   Genes: WP_006445753.1 or WP_006446731.1 or WP_074691974.1

27. Glutamyl-tRNA reductase, EC 1.2.1.70
   L-Glutamyl-tRNA(Glu) + H+ + Nicotinamide adenine dinucleotide phosphate - reduced -> L-Glutamate 1-semialdehyde + Nicotinamide adenine dinucleotide phosphate + TRNA (Glu)  (cytosol)
   Genes: WP_074692640.1

28. Glutamate-1-semialdehyde aminotransferase, EC 5.4.3.8
   L-Glutamate 1-semialdehyde <-> 5-Amino-4-oxopentanoate  (cytosol)
   Genes: WP_006445496.1 or WP_006446703.1

29. Porphobilinogen synthase, EC 4.2.1.24
   2 5-Amino-4-oxopentanoate -> H+ + 2 H2O + Porphobilinogen  (cytosol)
   Genes: WP_074692570.1

30. Hydroxymethylbilane synthase, EC 4.3.1.8
   H2O + 4 Porphobilinogen -> Hydroxymethylbilane + 4 Ammonium  (cytosol)
   Genes: WP_074692571.1

31. Uroporphyrinogen-III synthase, EC 4.2.1.75
   Hydroxymethylbilane -> H2O + Uroporphyrinogen III  (cytosol)
   Genes: WP_083341102.1

32. Uroporphyrinogen methyltransferase, EC 2.1.1.107
   2 S-Adenosyl-L-methionine + Uroporphyrinogen III -> 2 S-Adenosyl-L-homocysteine + Dihydrosirohydrochlorin + H+  (cytosol)
   Genes: WP_083341102.1 or WP_083341103.1

33. Sirohydrochlorin dehydrogenase (NAD), EC 1.3.1.76
   Dihydrosirohydrochlorin + Nicotinamide adenine dinucleotide -> H+ + Nicotinamide adenine dinucleotide - reduced + Sirohydrochlorin  (cytosol)
   Genes: WP_083341103.1

34. Sirohydrochlorin ferrochelatase, EC 4.99.1.4
   Fe2+ + Sirohydrochlorin -> 3 H+ + Siroheme  (cytosol)
   Genes: WP_083341103.1

35. Uroporphyrinogen decarboxylase (uroporphyrinogen III), EC 4.1.1.37
   4 H+ + Uroporphyrinogen III -> 4 CO2 + Coproporphyrinogen III  (cytosol)
   Genes: WP_083341083.1

36. Coproporphyrinogen oxidase (O2 required), EC 1.3.3.3
   Coproporphyrinogen III + 2 H+ + O2 -> 2 CO2 + 2 H2O + Protoporphyrinogen IX  (cytosol)
   Genes: WP_074692973.1

37. Protoporphyrinogen oxidase (aerobic), EC 1.3.3.4
   1.5 O2 + Protoporphyrinogen IX -> 3 H2O + Protoporphyrin  (cytosol)
   Genes: WP_074691143.1 or WP_074693624.1

38. Ferrochelatase, EC 4.99.1.1
   Fe2+ + Protoporphyrin -> 2 H+ + Protoheme  (cytosol)
   Genes: WP_074691141.1

39. S-adenosylmethione:2-demthylmenaquinole methyltransferase (menaquinone 8), EC 2.1.1.163
   2-Demethylmenaquinol 8 + S-Adenosyl-L-methionine -> S-Adenosyl-L-homocysteine + H+ + Menaquinol 8  (cytosol)

40. Aspartate 1-decarboxylase, EC 4.1.1.15
   L-Aspartate + H+ -> Beta-Alanine + CO2  (cytosol)
   Genes: WP_006445870.1

41. Pantothenate synthase, EC 6.3.2.1
   Beta-Alanine + ATP + (R)-Pantoate -> AMP + H+ + (R)-Pantothenate + Diphosphate  (cytosol)
   Genes: WP_074693536.1

42. Pantothenate kinase, EC 2.7.1.33
   ATP + (R)-Pantothenate -> D-4'-Phosphopantothenate + ADP + H+  (cytosol)
   Genes: WP_006448103.1

43. L-aspartate oxidase
   L-Aspartate + Ubiquinone-8 -> H+ + Iminoaspartate + Ubiquinol-8  (cytosol)
   Genes: WP_006447126.1

44. Quinolinate synthase, EC 2.5.1.72
   Dihydroxyacetone phosphate + Iminoaspartate -> 2 H2O + Phosphate + Quinolinate  (cytosol)
   Genes: WP_074691638.1

45. Nicotinate-nucleotide diphosphorylase (carboxylating), EC 2.4.2.19
   2 H+ + 5-Phospho-alpha-D-ribose 1-diphosphate + Quinolinate -> CO2 + Nicotinate D-ribonucleotide + Diphosphate  (cytosol)
   Genes: WP_074691534.1

46. L-aspartate oxidase
   L-Aspartate + Menaquinone 8 -> H+ + Iminoaspartate + Menaquinol 8  (cytosol)
   Genes: WP_006447126.1

47. L-aspartate oxidase, EC 1.5.99
   L-Aspartate + Fumarate -> H+ + Iminoaspartate + Succinate  (cytosol)
   Genes: WP_006447126.1

48. L-aspartate oxidase, EC 1.4.3.16
   L-Aspartate + O2 -> H+ + Hydrogen peroxide + Iminoaspartate  (cytosol)
   Genes: WP_006447126.1

49. Cyclic pyranopterin monophosphate synthase, EC 4.1.99.18
   GTP + H2O -> Cyclic pyranopterin monophosphate + Diphosphate  (cytosol)
   Genes: (WP_006446230.1 and WP_074693333.1) or (WP_006446230.1 and WP_083341194.1)

50. Molybdopterin synthase
   Cyclic pyranopterin monophosphate + Cu2+ + 2 MoaD Protein with thiocarboxylate -> 5 H+ + 2 MoaD Protein with carboxylate + Molybdopterin  (cytosol)

51. Molybdopterin synthase sulfurylase
   ATP + H+ + MoaD Protein with carboxylate -> MoaD Protein with bound AMP + Diphosphate  (cytosol)
   Genes: WP_074693991.1

52. MoaD sulfuration (nadh, assumed)
   IscS with bound sulfur + MoaD Protein with bound AMP + Nicotinamide adenine dinucleotide - reduced -> AMP + IscS sulfur acceptor protein + MoaD Protein with thiocarboxylate + Nicotinamide adenine dinucleotide  (cytosol)

53. ISC Cysteine desulfuration
   L-Cysteine + IscS sulfur acceptor protein -> L-Alanine + IscS with bound sulfur  (cytosol)
   Genes: WP_006445501.1 or WP_074693198.1

54. Molybdopterin adenylyltransferase, EC 2.7.7.75
   ATP + H+ + Molybdopterin -> Adenylated molybdopterin + Diphosphate  (cytosol)
   Genes: WP_040290318.1

55. Bis-molybdenum cofactor synthase
   Molybdenum cofactor + Adenylated molybdopterin -> AMP + Bis-molybdenum cofactor + Cu2+  (cytosol)
   Genes: WP_006446418.1

56. Bis-molybdopterin guanine dinucleotide synthase (single GDP)
   Bis-molybdenum cofactor + GTP + H+ -> Bis-molybdopterin mono-guanine dinucleotide + Diphosphate  (cytosol)
   Genes: WP_052012390.1

57. Bis-molybdopterin guanine dinucleotide synthase
   Bis-molybdopterin mono-guanine dinucleotide + GTP + H+ -> Bis-molybdopterin guanine dinucleotide + Diphosphate  (cytosol)
   Genes: WP_052012390.1

58. Molybdenum cofactor synthase
   2 H+ + Molybdate + Adenylated molybdopterin -> AMP + Cu2+ + H2O + Molybdenum cofactor  (cytosol)
   Genes: WP_006446418.1

59. 3,4-Dihydroxy-2-butanone-4-phosphate synthase, EC 4.1.99.12
   D-Ribulose 5-phosphate -> 3,4-dihydroxy-2-butanone 4-phosphate + Formate + H+  (cytosol)
   Genes: WP_006447431.1

60. Riboflavin synthase, EC 2.5.1.78
   4-(1-D-Ribitylamino)-5-aminouracil + 3,4-dihydroxy-2-butanone 4-phosphate -> 6,7-Dimethyl-8-(1-D-ribityl)lumazine + 2 H2O + Phosphate  (cytosol)
   Genes: WP_040289836.1 or (WP_040289836.1 and WP_074691863.1)

61. Riboflavin synthase, EC 2.5.1.9
   2 6,7-Dimethyl-8-(1-D-ribityl)lumazine -> 4-(1-D-Ribitylamino)-5-aminouracil + Riboflavin  (cytosol)
   Genes: WP_040289836.1 or (WP_040289836.1 and WP_074691863.1)

62. Riboflavin kinase, EC 2.7.1.26
   ATP + Riboflavin -> ADP + FMN + H+  (cytosol)
   Genes: WP_074692339.1

63. FMN adenylyltransferase, EC 2.7.7.2
   ATP + FMN + H+ -> Flavin adenine dinucleotide oxidized + Diphosphate  (cytosol)
   Genes: WP_074692339.1

64. FMN reductase, EC 1.5.1.42
   FMN + H+ + Nicotinamide adenine dinucleotide - reduced -> Reduced FMN + Nicotinamide adenine dinucleotide  (cytosol)
   Genes: WP_040288386.1

65. GTP cyclohydrolase I, EC 3.5.4.16
   GTP + H2O -> 2-Amino-4-hydroxy-6-(erythro-1,2,3-trihydroxypropyl)dihydropteridine triphosphate + Formate + H+  (cytosol)
   Genes: WP_006446427.1 or WP_074691808.1

66. Dihydroneopterin triphosphate pyrophosphatase, EC 3.6.1.67
   2-Amino-4-hydroxy-6-(erythro-1,2,3-trihydroxypropyl)dihydropteridine triphosphate + H2O -> Dihydroneopterin monophosphate + H+ + Diphosphate  (cytosol)
   Genes: WP_074691690.1 or WP_074692006.1 or WP_074692366.1 or WP_074692881.1

67. Dihydroneopterin monophosphate dephosphorylase, EC 3.6.1.-
   Dihydroneopterin monophosphate + H2O -> Dihydroneopterin + Phosphate  (cytosol)
   Genes: WP_074692366.1

68. Dihydroneopterin aldolase reversible, EC 4.1.2.25
   Dihydroneopterin <-> 6-hydroxymethyl dihydropterin + Glycolaldehyde  (cytosol)
   Genes: WP_006445926.1

69. 6-hydroxymethyl-dihydropterin pyrophosphokinase, EC 2.7.6.3
   6-hydroxymethyl dihydropterin + ATP -> 6-hydroxymethyl-dihydropterin pyrophosphate + AMP + H+  (cytosol)
   Genes: WP_074692655.1

70. GTP cyclohydrolase II (25drapp), EC 3.5.4.25
   GTP + 3 H2O -> 2,5-Diamino-6-(ribosylamino)-4-(3H)-pyrimidinone 5'-phosphate + Formate + 2 H+ + Diphosphate  (cytosol)
   Genes: WP_006447431.1

71. Diaminohydroxyphosphoribosylaminopryrimidine deaminase (25drapp), EC 3.5.4.26
   2,5-Diamino-6-(ribosylamino)-4-(3H)-pyrimidinone 5'-phosphate + H+ + H2O -> 5-Amino-6-(5'-phosphoribosylamino)uracil + Ammonium  (cytosol)
   Genes: WP_006447433.1

72. 5-amino-6-(5-phosphoribosylamino)uracil reductase, EC 1.1.1.193
   5-Amino-6-(5'-phosphoribosylamino)uracil + H+ + Nicotinamide adenine dinucleotide phosphate - reduced -> 5-Amino-6-(5'-phosphoribitylamino)uracil + Nicotinamide adenine dinucleotide phosphate  (cytosol)
   Genes: WP_006447433.1

73. Pyrimidine phosphatase, EC 3.1.3.-
   5-Amino-6-(5'-phosphoribitylamino)uracil + H2O -> 4-(1-D-Ribitylamino)-5-aminouracil + Phosphate  (cytosol)

74. GTP diphosphokinase, EC 2.7.6.5
   ATP + GTP -> AMP + Guanosine 3'-diphosphate 5'-triphosphate + H+  (cytosol)
   Genes: WP_006446394.1

75. Guanosine-5'-triphosphate,3'-diphosphate diphosphatase, EC 3.6.1.40
   Guanosine 3'-diphosphate 5'-triphosphate + H2O -> H+ + Phosphate + Guanosine 3',5'-bis(diphosphate)  (cytosol)
   Genes: WP_083341195.1

76. Guanosine-3',5'-bis(diphosphate) 3'-diphosphatase, EC 3.1.7.2
   H2O + Guanosine 3',5'-bis(diphosphate) -> GDP + Diphosphate  (cytosol)

77. Hydroxyethylthiazole kinase, EC 2.7.1.50
   4-Methyl-5-(2-hydroxyethyl)-thiazole + ATP -> 4-Methyl-5-(2-phosphoethyl)-thiazole + ADP + H+  (cytosol)
   Genes: WP_074692939.1

78. Hydroxymethylpyrimidine kinase (ATP), EC 2.7.1.49
   4-Amino-5-hydroxymethyl-2-methylpyrimidine + ATP -> 4-Amino-2-methyl-5-phosphomethylpyrimidine + ADP + H+  (cytosol)
   Genes: WP_074692937.1

79. Phosphomethylpyrimidine kinase, EC 2.7.4.7
   4-Amino-2-methyl-5-phosphomethylpyrimidine + ATP -> 2-Methyl-4-amino-5-hydroxymethylpyrimidine diphosphate + ADP  (cytosol)
   Genes: WP_074692937.1

80. 2-Methyl-4-amino-5-hydroxymethylpyrimidine diphosphatase
   2-Methyl-4-amino-5-hydroxymethylpyrimidine diphosphate + H2O -> 4-Amino-2-methyl-5-phosphomethylpyrimidine + H+ + Phosphate  (cytosol)
   Genes: WP_006446116.1 or WP_074691690.1

81. Isochorismate synthase, EC 5.4.4.2
   Chorismate <-> Isochorismate  (cytosol)
   Genes: WP_074692892.1

82. 3-methyl-2-oxobutanoate hydroxymethyltransferase, EC 2.1.2.11
   3-Methyl-2-oxobutanoate + H2O + 5,10-Methylenetetrahydrofolate -> 2-Dehydropantoate + 5,6,7,8-Tetrahydrofolate  (cytosol)
   Genes: WP_074693537.1

83. 2-dehydropantoate 2-reductase, EC 1.1.1.169
   2-Dehydropantoate + H+ + Nicotinamide adenine dinucleotide phosphate - reduced -> Nicotinamide adenine dinucleotide phosphate + (R)-Pantoate  (cytosol)
   Genes: WP_040290676.1 or WP_074693351.1

84. NAD diphosphatase, EC 3.6.1.9
   H2O + Nicotinamide adenine dinucleotide -> AMP + 2 H+ + NMN  (cytosol)
   Genes: WP_074693284.1

85. Nicotinamide-nucleotide adenylyltransferase, EC 2.7.7.18
   ATP + H+ + NMN -> Nicotinamide adenine dinucleotide + Diphosphate  (cytosol)
   Genes: WP_006445519.1

86. NAD kinase, EC 2.7.1.23
   ATP + Nicotinamide adenine dinucleotide -> ADP + H+ + Nicotinamide adenine dinucleotide phosphate  (cytosol)
   Genes: WP_040289228.1

87. NAD nucleosidase, EC 3.5.1.-
   H2O + Nicotinamide adenine dinucleotide -> ADPribose + H+ + Nicotinamide  (cytosol)

88. Nicotinamidase, EC 3.5.1.19
   H2O + Nicotinamide -> Nicotinate + Ammonium  (cytosol)
   Genes: WP_006446142.1

89. NAD synthase (nh3), EC 6.3.1.5
   ATP + Deamino-NAD+ + Ammonium -> AMP + H+ + Nicotinamide adenine dinucleotide + Diphosphate  (cytosol)
   Genes: WP_052012242.1 and WP_083341087.1

90. Phosphopantothenoylcysteine decarboxylase, EC 4.1.1.36
   N-((R)-4-Phosphopantothenoyl)-L-cysteine + H+ -> CO2 + Pantetheine 4'-phosphate  (cytosol)
   Genes: WP_006446891.1

91. Pantetheine-phosphate adenylyltransferase, EC 2.7.7.3
   ATP + H+ + Pantetheine 4'-phosphate -> Dephospho-CoA + Diphosphate  (cytosol)
   Genes: WP_074693170.1

92. Dephospho-CoA kinase, EC 2.7.1.24
   ATP + Dephospho-CoA -> ADP + Coenzyme A + H+  (cytosol)
   Genes: WP_040289664.1

93. Ribosylnicotinamide kinase, EC 2.7.1.22
   ATP + N Ribosylnicotinamide C11H15N2O5 -> ADP + H+ + NMN  (cytosol)
   Genes: WP_006447426.1

94. O-succinylbenzoate-CoA synthase, EC 4.2.1.113
   2-Succinyl-6-hydroxy-2,4-cyclohexadiene-1-carboxylate -> H2O + O-Succinylbenzoate  (cytosol)
   Genes: WP_083341261.1

95. O-succinylbenzoate-CoA ligase, EC 6.2.1.26
   ATP + Coenzyme A + O-Succinylbenzoate -> AMP + Diphosphate + O-Succinylbenzoyl-CoA  (cytosol)
   Genes: WP_083341187.1

96. Naphthoate synthase, EC 4.1.3.36
   O-Succinylbenzoyl-CoA -> Coenzyme A + 1,4-Dihydroxy-2-naphthoate  (cytosol)
   Genes: WP_006447945.1

97. Hypothetical enyme, EC 3.1.3.74
   H2O + Pyridoxamine 5'-phosphate -> Phosphate + Pyridoxamine  (cytosol)
   Genes: WP_006446756.1

98. Pyridoxamine kinase, EC 2.7.1.35
   ATP + Pyridoxamine -> ADP + H+ + Pyridoxamine 5'-phosphate  (cytosol)

99. Pyridoxine 5-phosphate phosphatase, EC 3.1.3.74
   H2O + Pyridoxine 5'-phosphate -> Phosphate + Pyridoxine  (cytosol)
   Genes: WP_006446116.1 or WP_006446756.1

100. Pyridoxine kinase, EC 2.7.1.35
   ATP + Pyridoxine -> ADP + H+ + Pyridoxine 5'-phosphate  (cytosol)

101. Pyridoxal kinase, EC 2.7.1.35
   ATP + Pyridoxal -> ADP + H+ + Pyridoxal 5'-phosphate  (cytosol)

102. Pyridoxal 5-phosphate phosphatase, EC 3.1.3.74
   H2O + Pyridoxal 5'-phosphate -> Phosphate + Pyridoxal  (cytosol)
   Genes: WP_006446116.1 or WP_006446756.1

Genes: WP_006446116.1, WP_074691690.1, WP_006445510.1, WP_083341157.1, WP_006447433.1, WP_006445870.1, WP_006447126.1, WP_006446418.1, WP_052012390.1, WP_006445668.1, WP_006446230.1, WP_074693333.1, WP_083341194.1, WP_074692973.1, WP_006447431.1, WP_074691238.1, WP_074692637.1, WP_006445926.1, WP_074692657.1, WP_074692629.1, WP_040290010.1, WP_074691782.1, WP_074692366.1, WP_074692006.1, WP_074692881.1, WP_040289664.1, WP_040290676.1, WP_074693351.1, WP_074692304.1, WP_074691633.1, WP_074691141.1, WP_074692339.1, WP_040288386.1, WP_006445496.1, WP_006446703.1, WP_074692640.1, WP_006445753.1, WP_006446731.1, WP_074691974.1, WP_006447157.1, WP_006446427.1, WP_074691808.1, WP_083341195.1, WP_006446394.1, WP_074691584.1, WP_074692939.1, WP_074692571.1, WP_074692937.1, WP_074692655.1, WP_006446756.1, WP_074692892.1, WP_006445501.1, WP_074693198.1, WP_006445996.1, WP_006447150.1, WP_006447450.1, WP_006445752.1, WP_074693292.1, WP_074693537.1, WP_040290318.1, WP_074693991.1, WP_074693284.1, WP_040289228.1, WP_052012242.1, WP_083341087.1, WP_006445519.1, WP_006446142.1, WP_074691534.1, WP_006447945.1, WP_074693536.1, WP_006448103.1, WP_074692570.1, WP_006446891.1, WP_074691143.1, WP_074693624.1, WP_074693170.1, WP_074691638.1, WP_040289836.1, WP_074691863.1, WP_006447426.1, WP_083341103.1, WP_083341187.1, WP_083341261.1, WP_040290921.1, WP_074693197.1, WP_074693613.1, WP_074693061.1, WP_074692941.1, WP_074692300.1, WP_083341102.1, WP_083341083.1